Organism: Pseudazoarcus pumilus SY39, genome GCF_002872475.1 (Betaproteobacteria); 11 of 11 orthologous groups of one pathway present.

- MurA, UDP-N-acetylglucosamine enolpyruvyl transferase (COG0766; EC 2.5.1.7): C0099_RS05985 (WP_102246598.1, 416 aa)
  phosphoenolpyruvate + UDP-N-acetyl-alpha-D-glucosamine = UDP-N-acetyl-3-O-(1-carboxyvinyl)-alpha-D-glucosamine + phosphate
- MurB, UDP-N-acetylmuramate dehydrogenase (COG0812; 1.3.1.98): C0099_RS13980 (WP_102247990.1, 348 aa)
  UDP-N-acetyl-alpha-D-muramate + NADP(+) = UDP-N-acetyl-3-O-(1-carboxyvinyl)-alpha-D-glucosamine + NADPH + H(+)
- MurC, UDP-N-acetylmuramate-alanine ligase (COG0773; EC 6.3.2.8): C0099_RS12265 (WP_102247681.1, 468 aa), C0099_RS12355 (WP_102247697.1, 447 aa)
  UDP-N-acetyl-alpha-D-muramate + L-alanine + ATP = UDP-N-acetyl-alpha-D-muramoyl-L-alanine + ADP + phosphate + H(+)
- MurD, UDP-N-acetylmuramoylalanine-D-glutamate ligase (COG0771; EC 6.3.2.9): C0099_RS12280 (WP_102247683.1, 465 aa)
  UDP-N-acetyl-alpha-D-muramoyl-L-alanine + D-glutamate + ATP = UDP-N-acetyl-alpha-D-muramoyl-L-alanyl-D-glutamate + ADP + phosphate + H(+)
- MurE, UDP-N-acetylmuramyl tripeptide synthase (COG0769; EC 6.3.2.13): C0099_RS12295 (WP_102247686.1, 499 aa)
  UDP-N-acetyl-alpha-D-muramoyl-L-alanyl-D-glutamate + meso-2,6-diaminopimelate + ATP = UDP-N-acetyl-alpha-D-muramoyl-L-alanyl-gamma-D-glutamyl-meso-2,6-diaminopimelate + ADP + phosphate + H(+)
- MurF, UDP-N-acetylmuramyl pentapeptide synthase (COG0770; EC 6.3.2.10): C0099_RS12290 (WP_102247685.1, 468 aa)
  UDP-N-acetyl-alpha-D-muramoyl-L-alanyl-gamma-D-glutamyl-L-lysine + D-alanyl-D-alanine + ATP = UDP-N-acetyl-alpha-D-muramoyl-L-alanyl-gamma-D-glutamyl-L-lysyl-D-alanyl-D-alanine + ADP + phosphate + H(+)
- Rfe, UDP-N-acetylmuramyl pentapeptide phosphotransferase/UDP-N-acetylglucosamine-1-phosphate transferase (COG0472; EC 2.7.8.13): C0099_RS12285 (WP_102247684.1, 362 aa), C0099_RS12985 (WP_102247810.1, 309 aa)
  UDP-N-acetyl-alpha-D-muramoyl-L-alanyl-gamma-D-glutamyl-L-lysyl-D-alanyl-D-alanine + di-trans,octa-cis-undecaprenyl phosphate = Mur2Ac(oyl-L-Ala-gamma-D-Glu-L-Lys-D-Ala-D-Ala)-di-trans,octa-cis-undecaprenyl diphosphate + UMP
- MurG, UDP-N-acetylglucosamine:LPS N-acetylglucosamine transferase (COG0707; EC 2.4.1.227): C0099_RS12270 (WP_102248499.1, 350 aa)
  Mur2Ac(oyl-L-Ala-gamma-D-Glu-L-Lys-D-Ala-D-Ala)-di-trans,octa-cis-undecaprenyl diphosphate + UDP-N-acetyl-alpha-D-glucosamine = beta-D-GlcNAc-(1->4)-Mur2Ac(oyl-L-Ala-gamma-D-Glu-L-Lys-D-Ala-D-Ala)-di-trans,octa-cis-undecaprenyl diphosphate + UDP + H(+)
- MurI, Glutamate racemase (COG0796; EC 5.1.1.3): C0099_RS12140 (WP_102247661.1, 269 aa)
  L-glutamate = D-glutamate
- DdlA, D-alanine-D-alanine ligase (COG1181; EC 6.3.2.4): C0099_RS12260 (WP_102247680.1, 304 aa)
  2 D-alanine + ATP = D-alanyl-D-alanine + ADP + phosphate + H(+)
- Alr, Alanine racemase (COG0787; EC 5.1.1.1): C0099_RS00510 (WP_102245621.1, 353 aa)
  L-alanine = D-alanine

Pathway or system: Mureine biosynthesis.
